# Solute transport > channels > VIC superfamily > voltage-gated potassium cation channel (AKT/SKOR/GORK)

Organism: Physcomitrium patens
Source: MapMan bin assignment (MapMan store resource 542)

Genes assigned to this bin (4):
pp3c7_22600v3.1, pp3c1_560v3.1, pp3c18_16190v3.1, pp3c2_28940v3.1

Identifier: 24.3.2.2
Parent bin: Solute transport > channels > VIC superfamily
